# IgSF CAM signaling - Pelecanus crispus (Dalmatian pelican)
KEGG pathway pcri04517
Organism: Pelecanus crispus (Dalmatian pelican) (Eukaryotes > Animals > Birds > other Neoaves)
Genes are placed on KEGG's reference pathway by orthology. The organism may not use every step.

## Interactions and regulation (reference wiring, genes placed by orthology)
* NRCAM binds NRCAM.
* NRCAM activates the complex of NRP2 + PLXNA1, ANK2/ANK3, EZR and KCNQ2.
* ANK2/ANK3 binds SPTBN1/SPTBN5/SPTAN1.
* EZR binds ACTG1/ACTB/104026703 [ACTB_G1].
* PTK2 activates FYN/SRC.
* FYN/SRC activates RHOA.
* NFASC binds NRCAM.
* CNTN2 binds NRCAM.
* GLDN binds NRCAM.
* NTN3 binds UNC5B/UNC5D/UNC5C.
* UNC5B/UNC5D/UNC5C activates PTPN11/104028853 [PTPN11].
* SRC activates UNC5B/UNC5D/UNC5C by phosphorylation.
* PTK2 activates UNC5B/UNC5D/UNC5C by phosphorylation.
* PAK1 activates CDC42 and RAC1.
* PLCG1/PLCG2/104034184 [PLCG1] activates D-myo-Inositol 1,4,5-trisphosphate.
* JAM2/JAM3 binds JAM2.
* JAM2 activates the complex of PARD3 + PARD6B/PARD6G/PARD6A + PRKCI and TJP1/TJP2.
* ITGA4/ITGB1 binds JAM2.
* JAM2/JAM3 binds JAM3.
* JAM3 activates the complex of PARD3 + PARD6B/PARD6G/PARD6A + PRKCI and TJP1/TJP2.
* CXADR binds JAM3.
* ITGB2 binds JAM3.
* AFDN activates RAP1A/RAP1B.
* RAPGEF2 activates RAP1A/RAP1B.
* GLDN binds NFASC.
* NFASC activates ANK2/ANK3, EZR and SCN8A.
* MAP2 binds TUBB group (TUBB, TUBB6, TUBB1, TUBB4B, 104023922 [TUBA], 104026314 [TUBA], 104035843 [TUBA], 104035844 [TUBA], 104036022 [TUBA], 104024331 [TUBB]).
* SLIT1/SLIT2 binds ROBO1.
* ROBO1 activates SRGAP1/SRGAP2 and ABL1.
* ROBO1 inhibits AKT1/AKT3.
* ABL1 inhibits CTNNB1 by phosphorylation.
* CTNNB1 binds CDH2.
* SRGAP1/SRGAP2 inhibits CDC42 and RHOA.
* ITGB3 binds JAM3.
* IGSF5 binds IGSF5.
* IGSF5 activates MAGI1.
* JAM3 binds CXADR.
* CXADR activates TJP1, MPDZ and MAGI1.
* MAGI1 activates RAP1A/RAP1B.
* CXADR binds CXADR.
* NRCAM binds NFASC.
* SRGAP1/SRGAP2 inhibits the complex of MYH9/MYH11/MYH10 + MYL9/104026412 [MYL12].
* The complex of WASL + PAK6 group (PAK6, PAK1, PAK2, PAK3, PAK5) activates ACTG1/ACTB/104026703 [ACTB_G1].
* CLMP binds CLMP.
* CLMP activates TJP1.
* CNTN2 binds CNTN2.
* CNTN2 activates EPB41L2 and KCNA2 group (KCNA2, KCNA4, 104031050 [KCNA1], 104035533 [KCNA6]).
* EPB41L2 binds SPTAN1.
* SLIT2 binds ROBO1.
* ROBO1 activates UNC5B/UNC5D/UNC5C, CDC42 and PXN.
* UNC5B/UNC5D/UNC5C inhibits KDR.
* PXN inhibits ARF6.
* ARF6 activates RAC1.
* PTPRF/PTPRS binds PTPRF/PTPRS.
* PTPRF/PTPRS activates PPFIA2 and the complex of CASKIN2 + CASK.
* PPFIA2 activates 104038321 [RIMS1] and GRIP2/GRIP1.
* LRFN5 binds PTPRF/PTPRS.
* LRRC4C binds PTPRF.
* NCAM2/NCAM1/104039139 [NCAM] binds CNTN2.
* NRCAM binds CNTN2.
* APP binds CNTN2.
* TJP1 indirectly activates MAGI1/MAGI2.
* MAGI1/MAGI2 activates ACTG1/ACTB/104026703 [ACTB_G1].
* NCK2 indirectly activates WASL.
* WASL indirectly activates ARPC5 group (ARPC5, ARPC5L, ARPC4, ARPC3, ARPC1A, ARPC1B, ACTR3B, ACTR3, ACTR2, ARPC2).
* ARPC5 group activates ACTG1/ACTB/104026703 [ACTB_G1].
* NPHS2 activates TRPC6 and ACTG1/ACTB/104026703 [ACTB_G1].
* LRRTM4 binds PTPRS.
* PTPRS activates CTNNB1 by dephosphorylation.
* SLITRK1 group (SLITRK1, SLITRK4, SLITRK5, SLITRK6, SLITRK2) binds PTPRS.
* RHOA/RAC1 indirectly activates PTK2, BCAR1, PXN and MYLK3/MYLK4/104028585 [MYLK].
* RHOA/RAC1 activates MSN/RDX/EZR and ACTN1.
* ACTN1 binds ACTG1/ACTB/104026703 [ACTB_G1].
* MSN/RDX/EZR binds ACTG1/ACTB/104026703 [ACTB_G1].
* PRKCA indirectly activates MAPK11 group (MAPK11, MAPK12, MAPK13, MAPK14), MAPK9 group (MAPK9, MAPK8, MAPK10, 104034464 [JNK]) and MAPK1.
* NECTIN1 binds NECTIN1.
* NECTIN1 activates AFDN.
* AFDN activates LMO7, SSX2IP, ACTN1, SORBS1, VCL and CDC42.
* SSX2IP activates ACTG1/ACTB/104026703 [ACTB_G1].
* LMO7 activates ACTG1/ACTB/104026703 [ACTB_G1].
* ACTN1 activates ACTG1/ACTB/104026703 [ACTB_G1].
* CDC42 indirectly activates IQGAP1.
* RAP1A/RAP1B indirectly activates IQGAP1.
* SORBS1 activates ACTG1/ACTB/104026703 [ACTB_G1].
* VCL activates ACTG1/ACTB/104026703 [ACTB_G1].
* 104031618 [CD244] binds 104037752 [CD48].
* 104037752 [CD48] activates SH2D1A, SH2D1B, PTPN6/PTPN11/104028853 [PTPN11] and INPP5D.
* SH2D1A activates FYN.
* FYN activates PRKCQ and INPP5D by phosphorylation.
* SH2D1B activates FYN.
* FYN activates PLCG1/PLCG2/104034184 [PLCG1] by phosphorylation.
* PLCG1/PLCG2/104034184 [PLCG1] indirectly activates Calcium cation.
* PLCG1/PLCG2/104034184 [PLCG1] indirectly activates MAPK1.
* CADM3/NECTIN1/104030176 [CADM3] binds CADM3/104030176 [CADM3].
* CADM3/104030176 [CADM3] activates CASK, MPP3/PALS2 and EPB41L2.
* MPP3/PALS2 indirectly activates ACTG1/ACTB/104026703 [ACTB_G1].
* CASK indirectly activates ACTG1/ACTB/104026703 [ACTB_G1].
* EPB41L2 indirectly activates ACTG1/ACTB/104026703 [ACTB_G1].
* CD2 binds 104037752 [CD48].
* 104037752 [CD48] binds 104031618 [CD244].
* 104031618 [CD244] activates SH2D1A, SH2D1B, PTPN6/PTPN11/104028853 [PTPN11] and INPP5D.
* CD226 activates the complex of ITGB2 + FYN and GRB2.
* GRB2 activates LCP2.
* GRB2 indirectly activates PIK3R3 group (PIK3R3, PIK3R1, PIK3CB, PIK3CA, PIK3CD).
* PIK3R3 group indirectly activates AKT1/AKT3.
* AKT1/AKT3 inhibits FOXO1 by phosphorylation.
* LCP2 indirectly activates VAV2.
* VAV2 indirectly activates PLCG1/PLCG2/104034184 [PLCG1].
* GRB2 activates INPP5D.
* INPP5D indirectly inhibits MAP2K1/MAP2K2, PIK3R3 group and TRAF6.
* CD80 binds CD28.
* CD28 activates PIK3R3 group and GRB2.
* CD86 binds CD28.

## Genes
* NRCAM (104034612): neuronal cell adhesion molecule [K06756]
* NFASC (104031390): neurofascin [K06757]
* CNTN2 (104031720): contactin-2 [K06760]
* GLDN (104028911): gliomedin [K16364]
* ANK2 (104027521): ankyrin-2-like [K09255]
* ANK3 (104027144): ankyrin-3 [K09259]
* SPTAN1 (104032220): spectrin alpha chain, non-erythrocytic 1 [K06114]
* SPTBN1 (104030379): spectrin beta chain, non-erythrocytic 1 [K06115]
* SPTBN5 (104038677): spectrin beta chain, non-erythrocytic 5 [K06115]
* EZR (104024314): ezrin isoform X1 [K08007]
* ACTG1 (104025725): actin, cytoplasmic 2-like [K05692]
* ACTB (104026204): LOW QUALITY PROTEIN: actin, cytoplasmic 1-like [K05692]
* 104026703: actin, cytoplasmic type 5 isoform X1 [K05692]
* KCNQ2 (104038684): potassium voltage-gated channel subfamily KQT member 2 [K04927]
* NRP2 (104027725): neuropilin-2 [K06819]
* PLXNA1 (104032828): plexin-A1 [K06820]
* MAP2 (104032157): microtubule-associated protein 2 [K10430]
* 104023922: tubulin alpha-4 chain [K07374]
* 104026314: tubulin alpha-3 chain isoform X1 [K07374]
* 104035843: LOW QUALITY PROTEIN: tubulin alpha-3 chain-like [K07374]
* 104035844: tubulin alpha-3 chain [K07374]
* 104036022: tubulin alpha-8 chain [K07374]
* 104024331: tubulin beta chain [K07375]
* TUBB (104025031): tubulin beta chain-like [K07375]
* TUBB6 (104025801): tubulin beta-6 chain isoform X1 [K07375]
* TUBB1 (104026339): tubulin beta-6 chain isoform X1 [K07375]
* TUBB4B (104038844): tubulin beta-4B chain [K07375]
* KDR (104036736): LOW QUALITY PROTEIN: vascular endothelial growth factor receptor 2 [K05098; EC 2.7.10.1]
* NRP1 (104035646): neuropilin-1 [K06724]
* SCN8A (104037658): sodium channel protein type 8 subunit alpha isoform X1 [K04840]
* EPB41L2 (104036487): band 4.1-like protein 2 [K23961]
* FYN (104025302): tyrosine-protein kinase Fyn [K05703; EC 2.7.10.2]
* NCAM2 (104031745): neural cell adhesion molecule 2 [K06491]
* NCAM1 (104036888): neural cell adhesion molecule 1 [K06491]
* 104039139: neural cell adhesion molecule 1-like [K06491]
* APP (104032085): amyloid beta A4 protein isoform X1 [K04520]
* 104031050: potassium voltage-gated channel subfamily A member 1 [K04874]
* KCNA2 (104028271): potassium voltage-gated channel subfamily A member 2 [K04875]
* KCNA4 (104026939): potassium voltage-gated channel subfamily A member 4 [K04877]
* 104035533: potassium voltage-gated channel subfamily A member 6-like [K04879]
* 104036498: myelin P2 protein [K24977]
* PMP22 (104030693): peripheral myelin protein 22 [K19289]
* MBP (104036222): myelin basic protein [K17269]
* 104026943: dynein light chain 1, cytoplasmic-like [K10418]
* DYNLL2 (104034199): dynein light chain 2, cytoplasmic [K10418]
* NTN3 (104032261): netrin-3 [K06843]
* PTK2 (104037500): focal adhesion kinase 1 [K05725; EC 2.7.10.2]
* SRC (104036654): LOW QUALITY PROTEIN: proto-oncogene tyrosine-protein kinase Src [K05704; EC 2.7.10.2]
* RHOA (104026505): transforming protein RhoA [K04513]
* PAK1 (104035549): serine/threonine-protein kinase PAK 1 [K04409; EC 2.7.11.1]
* CDC42 (104039075): cell division control protein 42 homolog isoform X1 [K04393]
* RAC1 (104037163): ras-related C3 botulinum toxin substrate 1 [K04392]
* 104034184: 1-phosphatidylinositol 4,5-bisphosphate phosphodiesterase gamma-1-like [K01116; EC 3.1.4.11]
* PLCG1 (104036285): 1-phosphatidylinositol 4,5-bisphosphate phosphodiesterase gamma-1 [K01116; EC 3.1.4.11]
* PLCG2 (104033730): 1-phosphatidylinositol 4,5-bisphosphate phosphodiesterase gamma-2 [K05859; EC 3.1.4.11]
* UNC5B (104031832): netrin receptor UNC5B [K07521]
* UNC5D (104033741): netrin receptor UNC5D [K07521]
* UNC5C (104035846): netrin receptor UNC5C [K07521]
* 104028853: tyrosine-protein phosphatase non-receptor type 11-like [K07293; EC 3.1.3.48]
* PTPN11 (104030641): tyrosine-protein phosphatase non-receptor type 11 [K07293; EC 3.1.3.48]
* SLIT1 (104024132): slit homolog 1 protein [K06838]
* SLIT2 (104035507): slit homolog 2 protein [K06839]
* ROBO1 (104024300): roundabout homolog 1 [K06753]
* SRGAP1 (104029715): SLIT-ROBO Rho GTPase-activating protein 1 [K07526]
* SRGAP2 (104036980): SLIT-ROBO Rho GTPase-activating protein 2 [K07526]
* ABL1 (104037001): tyrosine-protein kinase ABL1 [K06619; EC 2.7.10.2]
* AKT1 (104030418): RAC-alpha serine/threonine-protein kinase [K04456; EC 2.7.11.1]
* AKT3 (104032465): RAC-gamma serine/threonine-protein kinase isoform X1 [K04456; EC 2.7.11.1]
* CTNNB1 (104032336): catenin beta-1 [K02105]
* CDH2 (104027434): cadherin-2 [K06736]
* CABLES2 (104032364): CDK5 and ABL1 enzyme substrate 2 [K28621]
* CABLES1 (104036760): CDK5 and ABL1 enzyme substrate 1 [K28621]
* WASL (104033635): neural Wiskott-Aldrich syndrome protein isoform X1 [K23612]
* PAK2 (104028019): serine/threonine-protein kinase PAK 2 isoform X1 [K04410; EC 2.7.11.1]
* PAK3 (104027281): serine/threonine-protein kinase PAK 3 isoform X1 [K05733; EC 2.7.11.1]
* PAK5 (104028069): serine/threonine-protein kinase PAK 7 [K05736; EC 2.7.11.1]
* PAK6 (104036937): serine/threonine-protein kinase PAK 6 isoform X1 [K05735; EC 2.7.11.1]
* MYH9 (104030783): myosin-9 [K10352]
* MYH11 (104036221): myosin-11 [K10352]
* MYH10 (104037871): LOW QUALITY PROTEIN: myosin-10-like [K10352]
* MYL9 (104029563): myosin regulatory light polypeptide 9-like [K12755]
* 104026412: myosin regulatory light chain 2, smooth muscle minor isoform isoform X1 [K12757]
* PXN (104037813): paxillin [K05760]
* ARF6 (104026861): ADP-ribosylation factor 6 [K07941]
* NPHS2 (104037051): podocin [K18268]
* TRPC6 (104032838): short transient receptor potential channel 6 [K04969]
* TJP1 (104032832): tight junction protein ZO-1 [K05701]
* MAGI1 (104033880): membrane-associated guanylate kinase, WW and PDZ domain-containing protein 1 [K05631]
* MAGI2 (104038304): membrane-associated guanylate kinase, WW and PDZ domain-containing protein 2-like [K05629]
* NCK2 (104036582): cytoplasmic protein NCK2 [K19862]
* ACTR2 (104030530): actin-related protein 2 [K17260]
* ACTR3B (104031746): actin-related protein 3B [K18584]
* ACTR3 (104038906): actin-related protein 3 [K18584]
* ARPC1A (104025360): actin-related protein 2/3 complex subunit 1A [K05757]
* ARPC1B (104030551): actin-related protein 2/3 complex subunit 1B [K05757]
* ARPC2 (104036055): actin-related protein 2/3 complex subunit 2 [K05758]
* ARPC3 (104025703): actin-related protein 2/3 complex subunit 3 [K05756]
* ARPC4 (104028221): actin-related protein 2/3 complex subunit 4 [K05755]
* ARPC5 (104030273): actin-related protein 2/3 complex subunit 5 [K05754]
* ARPC5L (104035651): actin-related protein 2/3 complex subunit 5-like protein [K05754]
* PARD3 (104031257): partitioning defective 3 homolog [K04237]
* PARD6B (104025901): partitioning defective 6 homolog beta [K06093]
* PARD6G (104027610): partitioning defective 6 homolog gamma [K06093]
* PARD6A (104034352): partitioning defective 6 homolog beta-like [K06093]
* PRKCI (104038956): protein kinase C iota type [K06069; EC 2.7.11.13]
* CASK (104035499): peripheral plasma membrane protein CASK [K06103; EC 2.7.11.1]
* FGA (104028882): fibrinogen alpha chain [K03903]
* FGB (104028881): fibrinogen beta chain [K03904]
* FGG (104028883): fibrinogen gamma chain [K03905]
* ITGB2 (104028934): integrin beta-2 [K06464]
* 104038680: hepatic lectin-like [K06563]
* PRKCA (104033866): protein kinase C alpha type [K02677; EC 2.7.11.13]
* MAPK11 (104025822): mitogen-activated protein kinase 11-like [K04441; EC 2.7.11.24]
* MAPK12 (104027053): mitogen-activated protein kinase 12 [K04441; EC 2.7.11.24]
* MAPK13 (104038309): mitogen-activated protein kinase 13 [K04441; EC 2.7.11.24]
* MAPK14 (104038310): mitogen-activated protein kinase 14 [K04441; EC 2.7.11.24]
* MAPK9 (104028500): mitogen-activated protein kinase 9 isoform X1 [K04440; EC 2.7.11.24]
* MAPK8 (104029380): mitogen-activated protein kinase 8 [K04440; EC 2.7.11.24]
* MAPK10 (104034219): mitogen-activated protein kinase 10-like [K04440; EC 2.7.11.24]
* 104034464: mitogen-activated protein kinase 10-like [K04440; EC 2.7.11.24]
* MAPK1 (104038181): mitogen-activated protein kinase 1 [K04371; EC 2.7.11.24]
* BCAR1 (104036011): breast cancer anti-estrogen resistance protein 1 [K05726]
* 104028585: myosin light chain kinase, smooth muscle-like [K00907; EC 2.7.11.18]
* MYLK3 (104033820): myosin light chain kinase 3 [K00907; EC 2.7.11.18]
* MYLK4 (104034150): LOW QUALITY PROTEIN: myosin light chain kinase 3-like [K00907; EC 2.7.11.18]
* RDX (104035831): LOW QUALITY PROTEIN: radixin-like [K05762]
* MSN (104034239): moesin [K05763]
* ACTN1 (104033686): alpha-actinin-1 isoform X1 [K05699]
* 104037752: CD48 antigen-like [K06479]
* 104031618: natural killer cell receptor 2B4-like [K06582]
* CD2 (104030059): T-cell surface antigen CD2 [K06449]
* SH2D1A (104028954): SH2 domain-containing protein 1A [K07990]
* PRKCQ (104027391): protein kinase C theta type [K18052; EC 2.7.11.13]
* INPP5D (104029443): phosphatidylinositol 3,4,5-trisphosphate 5-phosphatase 1 [K03084; EC 3.1.3.86]
* SH2D1B (104038952): LOW QUALITY PROTEIN: SH2 domain-containing protein 1B [K07989]
* PTPN6 (104030230): tyrosine-protein phosphatase non-receptor type 6 [K05697; EC 3.1.3.48]
* CD80 (104029713): T-lymphocyte activation antigen CD80 [K05412]
* CD86 (104026579): T-lymphocyte activation antigen CD86-like [K05413]
* CD28 (104036256): T-cell-specific surface glycoprotein CD28 [K06470]
* PIK3CB (104032071): phosphatidylinositol 4,5-bisphosphate 3-kinase catalytic subunit beta isoform [K00922; EC 2.7.1.153]
* PIK3CA (104032835): phosphatidylinositol 4,5-bisphosphate 3-kinase catalytic subunit alpha isoform [K00922; EC 2.7.1.153]
* PIK3CD (104033091): phosphatidylinositol 4,5-bisphosphate 3-kinase catalytic subunit delta isoform [K00922; EC 2.7.1.153]
* PIK3R3 (104027580): LOW QUALITY PROTEIN: phosphatidylinositol 3-kinase regulatory subunit gamma [K02649]
* PIK3R1 (104038243): phosphatidylinositol 3-kinase regulatory subunit alpha isoform X1 [K02649]
* GRB2 (104034340): growth factor receptor-bound protein 2 [K04364]
* JAM2 (104025572): junctional adhesion molecule B [K06735]
* JAM3 (104028134): junctional adhesion molecule C [K06785]
* ITGB3 (104034902): integrin beta-3 [K06493]
* ITGA4 (104035321): integrin alpha-4 [K06483]
* ITGB1 (104037104): integrin beta-1 [K05719]
* CXADR (104030743): coxsackievirus and adenovirus receptor [K06788]
* AFDN (104027983): afadin isoform X1 [K05702]
* RAPGEF2 (104027034): rap guanine nucleotide exchange factor 2 isoform X1 [K08018]
* RAP1A (104036618): LOW QUALITY PROTEIN: ras-related protein Rap-1A-like [K04353]
* RAP1B (104030981): ras-related protein Rap-1b [K07836]
* TJP2 (104037463): tight junction protein ZO-2 isoform X1 [K06098]
* IGSF5 (104035544): immunoglobulin superfamily member 5 [K06786]
* MPDZ (104031146): multiple PDZ domain protein [K06095]
* CLMP (104035070): LOW QUALITY PROTEIN: CXADR-like membrane protein [K06789]
* PTPRF (104035807): receptor-type tyrosine-protein phosphatase F [K05695; EC 3.1.3.48]
* PTPRS (104036788): LOW QUALITY PROTEIN: receptor-type tyrosine-protein phosphatase S-like [K06778; EC 3.1.3.48]
* LRFN5 (104031992): leucine-rich repeat and fibronectin type-III domain-containing protein 5 [K16358]
* LRRC4C (104029402): leucine-rich repeat-containing protein 4C [K07523]
* LRRTM4 (104028313): leucine-rich repeat transmembrane neuronal protein 4 [K28622]
* SLITRK1 (104023769): SLIT and NTRK-like protein 1 [K25832]
* SLITRK2 (104029387): LOW QUALITY PROTEIN: SLIT and NTRK-like protein 2 [K25833]
* SLITRK3 (104034739): LOW QUALITY PROTEIN: SLIT and NTRK-like protein 3 [K25834]
* SLITRK4 (104031829): SLIT and NTRK-like protein 4 [K25835]
* SLITRK5 (104030304): SLIT and NTRK-like protein 5 [K25836]
* SLITRK6 (104030156): SLIT and NTRK-like protein 6 [K25837]
* IL1RAPL2 (104035904): X-linked interleukin-1 receptor accessory protein-like 2 [K05170]
* IL1RAPL1 (104038352): interleukin-1 receptor accessory protein-like 1 [K05170]
* IL1RAP (104028254): interleukin-1 receptor accessory protein isoform X1 [K04723]
* NLGN3 (104033319): neuroligin-3 isoform X1 [K07378]
* NLGN1 (104034085): neuroligin-1 [K07378]
* PPFIA2 (104034138): liprin-alpha-2 [K26226]
* 104038321: regulating synaptic membrane exocytosis protein 1-like [K15291]
* GRIP2 (104030980): glutamate receptor-interacting protein 2 [K20251]
* GRIP1 (104035021): glutamate receptor-interacting protein 1 [K20251]
* CASKIN2 (104030198): caskin-2 [K21952]
* MTSS1 (104030661): metastasis suppressor protein 1 [K20128]
* NECTIN1 (104028094): nectin-1 [K06081]
* CD226 (104033856): CD226 antigen [K06567]
* LMO7 (104028694): LIM domain only protein 7 [K06084]
* SSX2IP (104037817): afadin- and alpha-actinin-binding protein [K06085]
* SORBS1 (104027243): sorbin and SH3 domain-containing protein 1-like [K06086]
* VCL (104032406): vinculin [K05700]
* IQGAP1 (104037231): ras GTPase-activating-like protein IQGAP1 [K16848]
* 104030176: cell adhesion molecule 3-like [K06780]
* CADM3 (104033660): cell adhesion molecule 3-like [K06780]
* CRTAM (104032226): cytotoxic and regulatory T-cell molecule [K16361]
* MPP3 (104030652): MAGUK p55 subfamily member 3 [K24049]
* PALS2 (104035192): MAGUK p55 subfamily member 6 [K28619]
* FOXO1 (104034947): LOW QUALITY PROTEIN: forkhead box protein O1 [K07201]
* LCP2 (104029931): lymphocyte cytosolic protein 2 [K07361]
* VAV2 (104030786): guanine nucleotide exchange factor VAV2 [K05730]
* MAP2K1 (104025495): dual specificity mitogen-activated protein kinase kinase 1 [K04368; EC 2.7.12.2]
* MAP2K2 (104024608): dual specificity mitogen-activated protein kinase kinase 2 [K04369; EC 2.7.12.2]
* TRAF6 (104023738): TNF receptor-associated factor 6 [K03175; EC 2.3.2.27]
